A KEGG organism pathway
Organism: Pseudomonas defluvii (Prokaryotes > Bacteria > other Gammaproteobacteria > Pseudomonas)
The steps and any description are KEGG's general ones. This genome's genes are matched to them by orthology.
Only part of this genome's gene assignments is listed here.

Genes
* ligB (QEP73_07395): DNA ligase (NAD+) [K01972; EC 6.5.1.2]
* ligA (QEP73_12670): DNA ligase (NAD+) [K01972; EC 6.5.1.2]
* dnaB (QEP73_07825): replicative DNA helicase [K02314; EC 5.6.2.3]
* dnaB (QEP73_13850): replicative DNA helicase [K02314; EC 5.6.2.3]
* dnaG (QEP73_02855): DNA primase [K02316; EC 2.7.7.101]
* polA (QEP73_05765): DNA polymerase I [K02335; EC 2.7.7.7]
* dnaE (QEP73_10645): DNA polymerase III subunit alpha [K02337; EC 2.7.7.7]
* dnaN (QEP73_04995): DNA polymerase III subunit beta [K02338; EC 2.7.7.7]
* holA (QEP73_01975): DNA polymerase III subunit delta [K02340; EC 2.7.7.7]
* dnaX (QEP73_12680): DNA polymerase III subunit gamma/tau [K02343; EC 2.7.7.7]
* rnhA (QEP73_20685): ribonuclease HI [K03469; EC 3.1.26.4]
* rnhB (QEP73_10640): ribonuclease HII [K03470; EC 3.1.26.4]

The pathway described above: DNA replication - Pseudomonas defluvii
KEGG pathway pdeu03030
Class: Genetic Information Processing > Replication and repair
